Organism: Asparagus officinalis
Source: MapMan bin assignment (PLAZA 5.0)

Genes assigned to this bin (1):
- evm.TU.AsparagusV1_07.1347.V1.1

MapMan bin: Cell cycle organisation > cytokinesis > phragmoplast microtubule organization > microtubule-associated protein (MAP65-3)
Identifier: 13.4.3.5
Parent bin: Cell cycle organisation > cytokinesis > phragmoplast microtubule organization
